glycogen degradation I in Dictyota dichotoma
Subsystem of 16bestgem Dictyota dichotoma MALE, a genome-scale metabolic model of Dictyota dichotoma. It holds 4 reactions and 16 genes.

1. phosphoglucomutase
   α-D-glucopyranose 1-phosphate <=> D-glucopyranose 6-phosphate  (cytosol)
   Genes: (D_dichotoma_M_contig2327_7888_1) or (D_dichotoma_M_contig819_19005_1) or (D_dichotoma_M_contig48_14871_1) or (D_dichotoma_M_contig338_11532_1) or (D_dichotoma_M_contig4034_13246_1)

2. Amylomaltase (maltotriose)
   maltotetraose + D-glucopyranose <=> maltotriose + maltose  (cytosol)
   Genes: D_dichotoma_M_contig162_4336_1

3. Maltodextrin glucosidase (maltotriose)
   maltotriose + H2O => maltose + D-glucopyranose  (cytosol)
   Genes: (D_dichotoma_M_contig3935_12977_1) or (D_dichotoma_M_contig105_488_1) or (D_dichotoma_M_contig2174_7211_1)

4. hexokinase
   D-glucopyranose + ATP => D-glucopyranose 6-phosphate + ADP + H+  (cytosol)
   Genes: (D_dichotoma_M_contig360_12144_1) or (D_dichotoma_M_contig206_6610_1 and D_dichotoma_M_contig206_6609_1) or (D_dichotoma_M_contig2068_6639_1) or (D_dichotoma_M_contig510_15493_1) or (D_dichotoma_M_contig206_6610_1) or (D_dichotoma_M_contig1002_118_1) or (D_dichotoma_M_contig10_53_1)

Genes: D_dichotoma_M_contig162_4336_1, D_dichotoma_M_contig360_12144_1, D_dichotoma_M_contig206_6610_1, D_dichotoma_M_contig206_6609_1, D_dichotoma_M_contig2068_6639_1, D_dichotoma_M_contig510_15493_1, D_dichotoma_M_contig1002_118_1, D_dichotoma_M_contig10_53_1, D_dichotoma_M_contig2327_7888_1, D_dichotoma_M_contig819_19005_1, D_dichotoma_M_contig48_14871_1, D_dichotoma_M_contig338_11532_1, D_dichotoma_M_contig4034_13246_1, D_dichotoma_M_contig3935_12977_1, D_dichotoma_M_contig105_488_1, D_dichotoma_M_contig2174_7211_1